Gut microbiome atlas model msp_1833: Glycerophospholipid metabolism
Organism: unclassified Ruminococcus (metagenomic species pangenome msp_1833)
10 reactions.
The model file names no subsystems; reactions are grouped by the subsystem or pathway that their identifiers have in BiGG, VMH, KEGG or MetaCyc, so a group may be only a fragment of its pathway.

reaction | equation | compartment | EC | gene rule | PMID
rxn00758: sn-Glycero-3-phosphocholine glycerophosphohydrolase | H2O + Glycerophosphocholine => Glycerol-3-phosphate + Choline | cytosol | 3.1.4.2, 3.1.4.46 | - | -
rxn00616: sn-Glycerol-3-phosphate:(acceptor) 2-oxidoreductase | FAD + Glycerol-3-phosphate <=> Glycerone-phosphate + FADH2 | cytosol | 1.1.99.5 | - | -
rxn00611: sn-Glycerol-3-phosphate:NAD+ 2-oxidoreductase | NADH + H+ + Glycerone-phosphate => NAD + Glycerol-3-phosphate | cytosol | 1.1.1.8, 1.1.1.94, 1.1.1.261 | - | -
rxn06045: CDPdiacylglycerol:sn-glycerol-3-phosphate 3-phosphatidyltransferase | Glycerol-3-phosphate + CDP-diacylglycerol => CMP + Phosphatidylglycerophosphate | cytosol | 2.7.8.5 | - | -
rxn01073: sn-Glycero-3-phosphoethanolamine glycerophosphohydrolase | H2O + Glycerophosphoethanolamine => Glycerol-3-phosphate + Aminoethanol | cytosol | 3.1.4.2, 3.1.4.46 | - | -
rxn00539: Ethanolamine ammonia-lyase | Aminoethanol => NH3 + Acetaldehyde | cytosol | 4.3.1.7 | - | -
rxn06043: CTP:phosphatidate cytidyltransferase | CTP + 1,2-diacyl-sn-glycerol 3-phosphate <=> PPi + CDP-diacylglycerol | cytosol | 2.7.7.41 | - | -
rxn06081 | CDP-diacylglycerol + Phosphatidylglycerol => CMP + Cardiolipin | cytosol | 2.7.8.- | - | -
rxn07267: cardiolipin synthase | 2 Phosphatidylglycerol <=> Glycerol + Cardiolipin | cytosol | 2.7.8.- | - | -
rxn06090: Phsophatidyl-L-serine carboxy-lyase | H+ + ps_BS => CO2 + Phosphatidylethanolamine | cytosol | 4.1.1.65 | - | -